Clusters of the STRING functional association network
Organism: Brachypodium distachyon

ISG15 antiviral mechanism, and Domain in DAP-5, eIF4G, MA-3 and other proteins.: LOC100840186, LOC100844278, A0A0Q3JJU7, LOC100842805, LOC104581299, LOC100828353, I1GPJ7_BRADI, I1GWP1_BRADI, I1H778_BRADI, I1H7Y8_BRADI, I1HVK8_BRADI, I1HVL0_BRADI, I1HX56_BRADI, I1I0K8_BRADI, I1I2S0_BRADI, I1I4J9_BRADI, I1I7I9_BRADI, I1IBW7_BRADI, I1IYZ0_BRADI, I1IZA9_BRADI
Mixed, incl. Mediator of RNA polymerase II transcription subunit 15a/b/c-like, and BED zinc finger: LOC100845558, A0A0Q3IEV0, LOC106865386, A0A2K2DVA6, I1IAQ2_BRADI
Mostly uncharacterized, incl. DESIGUAL/Modifying wall lignin-1/2, and Wound-induced protein WI12: LOC100838869, LOC100843798, A0A0Q3EN60, A0A0Q3GZT4, LOC100839159, LOC100845924, LOC100821704, A0A2K2DI19, I1GMC2_BRADI, I1GZ52_BRADI, I1H218_BRADI, I1H938_BRADI, I1HXD8_BRADI, I1I2H8_BRADI, I1I531_BRADI, I1I737_BRADI, I1I7H4_BRADI, I1ICQ8_BRADI, I1J3Q9_BRADI
Mixed, incl. FCS-Like Zinc finger 1/2/3, and Allene oxide cyclase/Dirigent protein: LOC100843798, A0A0Q3EN60, A0A0Q3GZT4, LOC100839159, A0A2K2DI19, I1GMC2_BRADI, I1GZ52_BRADI, I1H218_BRADI, I1H938_BRADI, I1I531_BRADI, I1I737_BRADI, I1ICQ8_BRADI, I1J3Q9_BRADI
Mixed, incl. FCS-Like Zinc finger 1/2/3, and Non-membrane spanning protein tyrosine kinase activity: LOC100843798, A0A0Q3EN60, LOC100839159, A0A2K2DI19, I1GMC2_BRADI, I1I737_BRADI, I1ICQ8_BRADI
Eukaryotic translation initiation factor 4F complex, and PABC (PABP) domain: LOC100840186, LOC100844278, A0A0Q3JJU7, LOC100842805, LOC100828353, I1GPJ7_BRADI, I1GWP1_BRADI, I1H778_BRADI, I1H7Y8_BRADI, I1HVK8_BRADI, I1HX56_BRADI, I1I2S0_BRADI, I1I4J9_BRADI, I1IBW7_BRADI, I1IZA9_BRADI
Mixed, incl. Extracellular matrix, and DESIGUAL/Modifying wall lignin-1/2: A0A0Q3GZT4, I1GZ52_BRADI, I1H218_BRADI, I1H938_BRADI, I1I531_BRADI, I1J3Q9_BRADI
Mostly uncharacterized, incl. F-box protein FBS1-like, and FCS-Like Zinc finger 17/18: A0A0Q3EME2, LOC100833310, A0A0Q3F0K1, A0A0Q3FGS1, A0A0Q3HCV0, LOC100841339, LOC104584495, I1GTH3_BRADI, I1HE56_BRADI, I1I9X3_BRADI, I1IQC4_BRADI, I1J120_BRADI
Mixed, incl. Mediator of RNA polymerase II transcription subunit 15a/b/c-like, and Protein BREVIS RADIX-like: LOC100833310, A0A0Q3FGS1, LOC104584495, I1I9X3_BRADI, I1J120_BRADI
Eukaryotic translation initiation factor 4F complex, and ISG15 antiviral mechanism: LOC100840186, LOC100844278, A0A0Q3JJU7, LOC100842805, I1GWP1_BRADI, I1H778_BRADI, I1HVK8_BRADI, I1HX56_BRADI, I1I4J9_BRADI, I1IZA9_BRADI
Mixed, incl. F-box protein FBS1-like, and FCS-Like Zinc finger 17/18: A0A0Q3F0K1, LOC100841339, I1GTH3_BRADI, I1HE56_BRADI, I1IQC4_BRADI
Mixed, incl. Protein NLP, and Heavy metal-associated isoprenylated plant protein 1/3/5/6: LOC100845720, LOC100845769, LOC104582476, A0A2K2DPC7, I1GKK2_BRADI
Eukaryotic translation initiation factor 4F complex: LOC100840186, LOC100842805, I1H778_BRADI, I1HVK8_BRADI, I1I4J9_BRADI
Mixed, incl. Nucleoplasmin-like domain, and P21-Rho-binding domain: LOC100837268, LOC112271858, A0A2K2DGL9, I1GV24_BRADI, I1HVQ6_BRADI, I1HYQ9_BRADI
Mixed, incl. Neprosin, and Transcription factor IND-like: LOC100833546, A0A0Q3HW01, LOC104585088, A0A0Q3JJ44, LOC100830076, A0A0Q3M129, LOC100838411, A0A2K2CQN3, A0A2K2CS26, A0A2K2D0P7, A0A2K2DI58, A0A2K2DVE6, I1GTL5_BRADI, I1GTQ7_BRADI, I1GZG4_BRADI, I1HBA8_BRADI, I1HH13_BRADI, I1HYD0_BRADI, I1II47_BRADI, I1IK27_BRADI, I1IK29_BRADI
Mixed, incl. Neprosin, and Transcription factor IND-like: LOC100833546, LOC104585088, A0A0Q3JJ44, LOC100830076, A0A0Q3M129, LOC100838411, A0A2K2CS26, A0A2K2D0P7, A0A2K2DI58, A0A2K2DVE6, I1GZG4_BRADI, I1HH13_BRADI, I1HYD0_BRADI, I1II47_BRADI, I1IK29_BRADI
Mixed, incl. Protein PSK SIMULATOR, and Neprosin: LOC100833546, LOC104585088, A0A0Q3JJ44, LOC100830076, LOC100838411, A0A2K2CS26, A0A2K2DI58, A0A2K2DVE6, I1GZG4_BRADI, I1HH13_BRADI
Mixed, incl. Protein PSK SIMULATOR, and Basic helix-loop-helix leucine zipper transcription factor: LOC100833546, LOC100838411, A0A2K2CS26, A0A2K2DI58, I1GZG4_BRADI
Mixed, incl. Transcription factor IND-like, and Neprosin: LOC104585088, A0A0Q3JJ44, LOC100830076, A0A2K2DVE6, I1HH13_BRADI
Neprosin, and Transcription factor IND-like: A0A0Q3M129, A0A2K2D0P7, I1HYD0_BRADI, I1II47_BRADI, I1IK29_BRADI
Mixed, incl. F-box protein EID1-like, and Protein CELLULOSE SYNTHASE INTERACTIVE 1/2/3: LOC100830010, A0A0Q3H3N2, LOC100822479, I1GKK9_BRADI, I1HH10_BRADI, I1HI44_BRADI, I1HVL4_BRADI, I1HWV3_BRADI, I1IB62_BRADI, I1IMX3_BRADI, I1ISR5_BRADI, I1J2X4_BRADI
Mixed, incl. F-box protein EID1-like, and Protein CELLULOSE SYNTHASE INTERACTIVE 1/2/3: LOC100830010, I1HH10_BRADI, I1HI44_BRADI, I1IB62_BRADI, I1IMX3_BRADI, I1ISR5_BRADI
Heme oxidation, and Pyridoxamine 5-phosphate oxidase: A0A0Q3FZX4, LOC100829778, A0A0Q3KGA3, A0A2K2D9M5, I1I8P9_BRADI
Zinc finger protein WIP, and Sialyltransferase-like protein 1/5: I1GN02_BRADI, I1H788_BRADI, I1HTK6_BRADI, I1IFG4_BRADI, I1IP28_BRADI
Negative cofactor 2 complex, and Transcription factor CBF/NF-Y/archaeal histone domain: Mot1, I1GYN4_BRADI, I1HI49_BRADI, I1I6Q3_BRADI, I1ILA7_BRADI
Exostosin-like, and Galactoside-binding lectin: LOC100835795, LOC100840132, LOC100843545, I1GM07_BRADI, I1GPE9_BRADI, I1HPT6_BRADI, I1HPZ0_BRADI, I1HPZ1_BRADI, I1HY34_BRADI, I1I8L8_BRADI, I1IBJ1_BRADI, I1IDP4_BRADI, I1IE94_BRADI
Mixed, incl. Galactoside-binding lectin, and Twin-arginine translocation pathway, signal sequence: LOC100843545, I1GM07_BRADI, I1HPZ1_BRADI, I1HY34_BRADI, I1IDP4_BRADI, I1IE94_BRADI
Mixed, incl. Glycosyl transferase 64 domain, and Protein C2-DOMAIN ABA-RELATED: LOC100835795, LOC100840132, I1GPE9_BRADI, I1I8L8_BRADI, I1IBJ1_BRADI
E3 ubiquitin-protein ligase BOI-like, and Regulation of floral organ abscission: LOC100839122, LOC100844963, I1HMM9_BRADI, I1IAL3_BRADI, I1ILB6_BRADI, I1IXB2_BRADI
Mixed, incl. Checkpoint clamp complex, and AT-hook motif nuclear-localized protein 15-29: LOC100846165, I1GVA1_BRADI, I1H196_BRADI, I1I1E1_BRADI, I1I966_BRADI, I1J155_BRADI
Mixed, incl. CTLH/CRA C-terminal to LisH motif domain, and Yippee family: LOC100839643, LOC100826431, LOC100821404, A0A0Q3G989, A0A0Q3J1S6, LOC100837784, LOC100834909, A0A0Q3MPW6, A0A0Q3MUI7, I1GPB9_BRADI, I1GSV4_BRADI, I1GSY8_BRADI, I1GXR2_BRADI, I1H7Q0_BRADI, I1HBP0_BRADI, I1HJK7_BRADI, I1HK27_BRADI, I1HLI2_BRADI, I1HS68_BRADI, I1HSK6_BRADI, I1HV08_BRADI, I1I3M9_BRADI, I1I4I5_BRADI, I1IAI4_BRADI, I1ICG5_BRADI, I1IIE1_BRADI, I1IJY4_BRADI, I1IL53_BRADI
Yippee family, and Thiol protease inhibitor: LOC100839643, LOC100826431, LOC100837784, LOC100834909, I1GSY8_BRADI, I1HBP0_BRADI, I1HJK7_BRADI, I1HK27_BRADI, I1HSK6_BRADI, I1IIE1_BRADI, I1IL53_BRADI
Yippee family, and Thiol protease inhibitor: LOC100839643, LOC100837784, LOC100834909, I1GSY8_BRADI, I1HK27_BRADI
CTLH/CRA C-terminal to LisH motif domain, and GID complex: A0A0Q3J1S6, I1GXR2_BRADI, I1H7Q0_BRADI, I1HLI2_BRADI, I1HS68_BRADI, I1I3M9_BRADI, I1I4I5_BRADI, I1IAI4_BRADI, I1ICG5_BRADI, I1IJY4_BRADI
GID complex, and Ran-binding protein Vid30/RanBPM/SPLA, SPRY domain: I1HLI2_BRADI, I1I4I5_BRADI, I1IAI4_BRADI, I1ICG5_BRADI, I1IJY4_BRADI
Mostly uncharacterized, incl. Protein of unknown function DUF4666, and Domain of unknown function DUF1221: A0A0Q3EF98, A0A0Q3FWL8, A0A0Q3FZ30, A0A0Q3G143, LOC100831333, A0A0Q3IH16, LOC100836337, A0A0Q3NHR9, A0A2K2CUB3, A0A2K2CZK4, A0A2K2D0M0, A0A2K2DCN7, LOC100831895, LOC100841286, A0A2K2DLY2, A0A2K2DMR7, I1GKR0_BRADI, I1GLJ0_BRADI, I1GND1_BRADI, I1GPR4_BRADI, I1GWS3_BRADI, I1GWS8_BRADI, I1H1F7_BRADI, I1H3W6_BRADI, I1H665_BRADI, I1H668_BRADI, I1H7D2_BRADI, I1H8B9_BRADI, I1H9Y2_BRADI, I1H9Z6_BRADI, I1HCH8_BRADI, I1HG91_BRADI, I1HGZ7_BRADI, I1HJ38_BRADI, I1HLB6_BRADI, I1HM49_BRADI, I1HMG6_BRADI, I1HMT9_BRADI, I1HNG0_BRADI, I1HPI3_BRADI, I1HSN0_BRADI, I1HSN6_BRADI, I1HT64_BRADI, I1HTG7_BRADI, I1HTT9_BRADI, I1I3J5_BRADI, I1I4B4_BRADI, I1I8J9_BRADI, I1IA55_BRADI, I1IDI5_BRADI, I1II00_BRADI, I1IKR2_BRADI, I1IPV5_BRADI, I1IRQ0_BRADI, I1J3V0_BRADI
Mostly uncharacterized, incl. Protein of unknown function DUF4666, and Domain of unknown function DUF1221: A0A0Q3EF98, A0A0Q3FWL8, A0A0Q3FZ30, A0A0Q3G143, LOC100831333, A0A0Q3IH16, LOC100836337, A0A2K2CUB3, A0A2K2CZK4, A0A2K2D0M0, A0A2K2DCN7, LOC100831895, LOC100841286, A0A2K2DLY2, A0A2K2DMR7, I1GND1_BRADI, I1GPR4_BRADI, I1GWS3_BRADI, I1GWS8_BRADI, I1H1F7_BRADI, I1H3W6_BRADI, I1H665_BRADI, I1H668_BRADI, I1H7D2_BRADI, I1H8B9_BRADI, I1H9Y2_BRADI, I1H9Z6_BRADI, I1HCH8_BRADI, I1HG91_BRADI, I1HGZ7_BRADI, I1HJ38_BRADI, I1HLB6_BRADI, I1HM49_BRADI, I1HMG6_BRADI, I1HMT9_BRADI, I1HNG0_BRADI, I1HPI3_BRADI, I1HSN0_BRADI, I1HSN6_BRADI, I1HTG7_BRADI, I1HTT9_BRADI, I1I3J5_BRADI, I1I4B4_BRADI, I1I8J9_BRADI, I1IA55_BRADI, I1IDI5_BRADI, I1IKR2_BRADI, I1IPV5_BRADI, I1IRQ0_BRADI, I1J3V0_BRADI
Mostly uncharacterized, incl. Protein of unknown function DUF4666, and Domain of unknown function DUF1221: A0A0Q3EF98, A0A0Q3FWL8, A0A0Q3FZ30, A0A0Q3G143, A0A0Q3IH16, LOC100836337, A0A2K2CUB3, A0A2K2CZK4, A0A2K2DCN7, LOC100831895, LOC100841286, A0A2K2DLY2, A0A2K2DMR7, I1GND1_BRADI, I1GPR4_BRADI, I1GWS3_BRADI, I1GWS8_BRADI, I1H1F7_BRADI, I1H3W6_BRADI, I1H668_BRADI, I1H7D2_BRADI, I1H8B9_BRADI, I1H9Y2_BRADI, I1H9Z6_BRADI, I1HCH8_BRADI, I1HG91_BRADI, I1HGZ7_BRADI, I1HJ38_BRADI, I1HLB6_BRADI, I1HM49_BRADI, I1HMG6_BRADI, I1HPI3_BRADI, I1HSN0_BRADI, I1HSN6_BRADI, I1HTG7_BRADI, I1HTT9_BRADI, I1I3J5_BRADI, I1I4B4_BRADI, I1IA55_BRADI, I1IDI5_BRADI, I1IKR2_BRADI, I1IPV5_BRADI, I1IRQ0_BRADI, I1J3V0_BRADI
Mostly uncharacterized, incl. Protein of unknown function DUF4666, and Domain of unknown function DUF1221: A0A0Q3EF98, A0A0Q3FWL8, A0A0Q3FZ30, A0A0Q3G143, A0A0Q3IH16, A0A2K2CZK4, A0A2K2DCN7, LOC100841286, I1GND1_BRADI, I1GPR4_BRADI, I1H1F7_BRADI, I1H3W6_BRADI, I1H7D2_BRADI, I1H8B9_BRADI, I1H9Y2_BRADI, I1H9Z6_BRADI, I1HCH8_BRADI, I1HGZ7_BRADI, I1HJ38_BRADI, I1HLB6_BRADI, I1HM49_BRADI, I1HPI3_BRADI, I1HSN0_BRADI, I1HSN6_BRADI, I1HTT9_BRADI, I1I3J5_BRADI, I1I4B4_BRADI, I1IA55_BRADI, I1IKR2_BRADI, I1IPV5_BRADI, I1J3V0_BRADI
Mostly uncharacterized, incl. Protein of unknown function DUF4666, and Barwin family: A0A0Q3FWL8, A0A0Q3G143, A0A0Q3IH16, A0A2K2CZK4, A0A2K2DCN7, LOC100841286, I1GND1_BRADI, I1GPR4_BRADI, I1H1F7_BRADI, I1H3W6_BRADI, I1H7D2_BRADI, I1H9Z6_BRADI, I1HCH8_BRADI, I1HGZ7_BRADI, I1HJ38_BRADI, I1HLB6_BRADI, I1HM49_BRADI, I1HPI3_BRADI, I1HSN0_BRADI, I1HSN6_BRADI, I1HTT9_BRADI, I1I3J5_BRADI, I1IA55_BRADI, I1IKR2_BRADI, I1IPV5_BRADI, I1J3V0_BRADI
